One subsystem of EMBL GEMs Collinsella bouchesdurhonensis Marseille P3296, a genome-scale metabolic model of Collinsella bouchesdurhonensis Marseille P3296: 4 reactions and 5 genes.
The model file names no subsystems; reactions are grouped by the subsystem or pathway that their identifiers have in BiGG, VMH, KEGG or MetaCyc, so a group may be only a fragment of its pathway.

1. Inorganic diphosphatase, EC 3.6.1.1
   H2O + Diphosphate => H+ + 2 Phosphate  (cytosol)
   Genes: mazG or BQ9843_RS06130 or BQ9843_RS08175

2. Inorganic triphosphatase, EC 3.6.1.25
   H2O + Inorganic triphosphate => H+ + Phosphate + Diphosphate  (cytosol)
   Genes: BQ9843_RS06130

3. Phosphoenolpyruvate carboxylase, EC 4.1.1.31
   CO2 + H2O + Phosphoenolpyruvate => H+ + Oxaloacetate + Phosphate  (cytosol)
   Genes: BQ9843_RS01175

4. Phosphoenolpyruvate carboxykinase, EC 4.1.1.49
   ATP + Oxaloacetate => ADP + CO2 + Phosphoenolpyruvate  (cytosol)
   Genes: WP_075844694.1

Subsystem: Anaplerotic Reactions